Pathway: One carbon pool by folate - Mastomys coucha (southern multimammate mouse)
KEGG pathway mcoc00670
Organism: Mastomys coucha (southern multimammate mouse) (Eukaryotes > Animals > Mammals > Rodents)
Projected from a reference pathway through KEGG orthologs, so not all of it need apply to this organism.
Class: Metabolism > Metabolism of cofactors and vitamins

C1-unit interconversion, eukaryotes (module M00141, complete in this genome):
Step 1: Tetrahydrofolate <=> 5,10-Methylenetetrahydrofolate. 5,10-Methylenetetrahydrofolate + Glycine + H2O <=> Tetrahydrofolate + L-Serine (R00945, EC 2.1.2.1). Catalysed by glycine hydroxymethyltransferase: Shmt2 (116076178), Shmt1 (116079134).
Step 2: 5,10-Methylenetetrahydrofolate <=> 5,10-Methenyltetrahydrofolate. 5,10-Methylenetetrahydrofolate + NADP+ <=> 5,10-Methenyltetrahydrofolate + NADPH (R01220, EC 1.5.1.5). Catalysed by methylenetetrahydrofolate dehydrogenase (NADP+) / methenyltetrahydrofolate cyclohydrolase / formyltetrahydrofolate synthetase: Mthfd1 (116080147). Alternatively: 5,10-Methylenetetrahydrofolate + NAD+ <=> 5,10-Methenyltetrahydrofolate + NADH (R01218, EC 1.5.1.15). Catalysed by methylenetetrahydrofolate dehydrogenase(NAD+) / 5,10-methenyltetrahydrofolate cyclohydrolase: Mthfd2 (116099135), Mthfd2l (116104468).
Step 3: 5,10-Methenyltetrahydrofolate <=> 10-Formyltetrahydrofolate. 5,10-Methenyltetrahydrofolate + H2O <=> 10-Formyltetrahydrofolate + H+ (R01655, EC 3.5.4.9). Catalysed by methylenetetrahydrofolate dehydrogenase (NADP+) / methenyltetrahydrofolate cyclohydrolase / formyltetrahydrofolate synthetase: Mthfd1; methylenetetrahydrofolate dehydrogenase(NAD+) / 5,10-methenyltetrahydrofolate cyclohydrolase: Mthfd2, Mthfd2l.
Step 4: 10-Formyltetrahydrofolate <=> Tetrahydrofolate. Tetrahydrofolate + Formate + ATP <=> ADP + Orthophosphate + 10-Formyltetrahydrofolate (R00943, EC 6.3.4.3). Catalysed by methylenetetrahydrofolate dehydrogenase (NADP+) / methenyltetrahydrofolate cyclohydrolase / formyltetrahydrofolate synthetase: Mthfd1; monofunctional C1-tetrahydrofolate synthase, mitochondrial: Mthfd1l (116076955).

Methionine degradation (module M00035, complete in this genome):
Step 1: L-Methionine => S-Adenosyl-L-methionine. Orthophosphate + Diphosphate + S-Adenosyl-L-methionine <=> ATP + L-Methionine + H2O (R00177, EC 2.5.1.6). Catalysed by S-adenosylmethionine synthetase: Mat2b (116078113), Mat1a (116084581), Mat2a (116099923).
Step 2: S-Adenosyl-L-methionine => S-Adenosyl-L-homocysteine. S-Adenosyl-L-methionine + DNA cytosine <=> S-Adenosyl-L-homocysteine + 5-Methylcytosine in DNA (R04858, EC 2.1.1.37). Catalysed by DNA (cytosine-5)-methyltransferase 1: Dnmt1 (116072741); DNA (cytosine-5)-methyltransferase 3: Dnmt3a (116080637).
Step 3: S-Adenosyl-L-homocysteine => L-Homocysteine. S-Adenosyl-L-homocysteine + H2O <=> Adenosine + L-Homocysteine (R00192, EC 3.13.2.1). Catalysed by adenosylhomocysteinase: Ahcy (116091821), Ahcyl1 (116093602), Ahcyl2 (116098672).
Step 4: L-Serine + L-Homocysteine => L-Cystathionine. L-Serine + L-Homocysteine <=> L-Cystathionine + H2O (R01290, EC 4.2.1.22). Catalysed by cystathionine beta-synthase: Cbs (116075200).

Betaine biosynthesis, choline => betaine (module M00555, complete in this genome):
Step 1: Choline => Betaine aldehyde. Choline + Acceptor <=> Betaine aldehyde + Reduced acceptor (R01025, EC 1.1.99.1). Catalysed by choline dehydrogenase: Chdh (116084338).
Step 2: Betaine aldehyde => Betaine. Betaine aldehyde + NAD+ + H2O <=> Betaine + NADH + 2 H+ (R02565, EC 1.2.1.8). Catalysed by aldehyde dehydrogenase family 7 member A1: Aldh7a1 (116087179). Alternatively: Betaine aldehyde + NADP+ + H2O <=> Betaine + NADPH + 2 H+ (R02566, EC 1.2.1.8). Catalysed by aldehyde dehydrogenase family 7 member A1: Aldh7a1.

Betaine metabolism, animals, betaine => glycine (module M00974, complete in this genome):
Step 1: Betaine => N,N-Dimethylglycine. Betaine + L-Homocysteine <=> N,N-Dimethylglycine + L-Methionine (R02821, EC 2.1.1.5). Catalysed by betaine-homocysteine S-methyltransferase: Bhmt (116083552).
Step 2: N,N-Dimethylglycine => Sarcosine. N,N-Dimethylglycine + Tetrahydrofolate + Electron-transferring flavoprotein <=> Sarcosine + 5,10-Methylenetetrahydrofolate + Reduced electron-transferring flavoprotein (R01565, EC 1.5.8.4). Catalysed by dimethylglycine dehydrogenase: Dmgdh (116083192).
Step 3: Sarcosine => Glycine. Sarcosine + Tetrahydrofolate + Electron-transferring flavoprotein <=> Glycine + 5,10-Methylenetetrahydrofolate + Reduced electron-transferring flavoprotein (R00611, EC 1.5.8.3). Catalysed by sarcosine dehydrogenase: Sardh (116089881).

Further reactions:
* L-Cystathionine => L-Cysteine. L-Cystathionine + H2O <=> L-Cysteine + Ammonia + 2-Oxobutanoate (R01001, EC 4.4.1.1). Catalysed by cystathionine gamma-lyase: Cth (116093989).
* 5-Methyltetrahydrofolate <=> Tetrahydrofolate. 5-Methyltetrahydrofolate + L-Homocysteine <=> Tetrahydrofolate + L-Methionine (R00946, EC 2.1.1.13). Catalysed by 5-methyltetrahydrofolate--homocysteine methyltransferase: Mtr (116081432).
* Tetrahydrofolate <=> 5,10-Methylenetetrahydrofolate. [Protein]-S8-aminomethyldihydrolipoyllysine + Tetrahydrofolate <=> Dihydrolipoylprotein + 5,10-Methylenetetrahydrofolate + Ammonia (R04125, EC 2.1.2.10). Catalysed by glycine cleavage system T protein (aminomethyltransferase): Amt (116073977).
* 5,10-Methylenetetrahydrofolate => 5-Methyltetrahydrofolate. 5-Methyltetrahydrofolate + NADP+ <=> 5,10-Methylenetetrahydrofolate + NADPH + H+ (R01224, EC 1.5.1.53). Catalysed by methylenetetrahydrofolate reductase (NADPH): Mthfr (116097006).
* 5,10-Methylenetetrahydrofolate <=> Dihydrofolate. dUMP + 5,10-Methylenetetrahydrofolate <=> Dihydrofolate + dTMP (R02101, EC 2.1.1.45). Catalysed by thymidylate synthase: Tyms (116088906).
* Dihydrofolate <=> Tetrahydrofolate. Tetrahydrofolate + NAD+ <=> Dihydrofolate + NADH + H+ (R00936, EC 1.5.1.3). Catalysed by dihydrofolate reductase: Dhfr (116083708).
* Dihydrofolate <=> Tetrahydrofolate. Tetrahydrofolate + NADP+ <=> Dihydrofolate + NADPH + H+ (R00939, EC 1.5.1.3). Catalysed by dihydrofolate reductase: Dhfr.
* 5,10-Methenyltetrahydrofolate => Folinic acid. Folinic acid <=> 5,10-Methenyltetrahydrofolate + H2O (R02300, EC 2.1.2.10). Catalysed by glycine cleavage system T protein (aminomethyltransferase): Amt.
* Folinic acid => 5,10-Methenyltetrahydrofolate. ATP + Folinic acid + H+ <=> ADP + Orthophosphate + 5,10-Methenyltetrahydrofolate (R02301, EC 6.3.3.2). Catalysed by 5-formyltetrahydrofolate cyclo-ligase: Mthfs (116072201).
* 5,10-Methenyltetrahydrofolate <=> 5-Formiminotetrahydrofolate. 5-Formiminotetrahydrofolate + H+ <=> 5,10-Methenyltetrahydrofolate + Ammonia (R02302, EC 4.3.1.4). Catalysed by glutamate formiminotransferase / formiminotetrahydrofolate cyclodeaminase: Ftcd (116074842).
* 5-Formiminotetrahydrofolate <=> Tetrahydrofolate. 5-Formiminotetrahydrofolate + L-Glutamate <=> Tetrahydrofolate + N-Formimino-L-glutamate (R02287, EC 2.1.2.5). Catalysed by glutamate formiminotransferase / formiminotetrahydrofolate cyclodeaminase: Ftcd.
* 5,10-Methenyltetrahydrofolate => Tetrahydrofolate. 5'-Phosphoribosylglycinamide + 5,10-Methenyltetrahydrofolate + H2O <=> 5'-Phosphoribosyl-N-formylglycinamide + Tetrahydrofolate (R04326, EC 2.1.2.2). Catalysed by phosphoribosylamine--glycine ligase / phosphoribosylglycinamide formyltransferase / phosphoribosylformylglycinamidine cyclo-ligase: Gart (116086139).
* Folinic acid => Tetrahydrofolate. Folinic acid + L-Glutamate <=> Tetrahydrofolate + N-Formyl-L-glutamate (R03189, EC 2.1.2.5). Catalysed by glutamate formiminotransferase / formiminotetrahydrofolate cyclodeaminase: Ftcd.
* 10-Formyltetrahydrofolate => Tetrahydrofolate. 10-Formyltetrahydrofolate + NADP+ + H2O <=> Tetrahydrofolate + CO2 + NADPH + H+ (R00941, EC 1.5.1.6). Catalysed by formyltetrahydrofolate dehydrogenase: Aldh1l2 (116076480), Aldh1l1 (116099258).
* 10-Formyltetrahydrofolate <=> Tetrahydrofolate. 10-Formyltetrahydrofolate + 5'-Phosphoribosylglycinamide <=> Tetrahydrofolate + 5'-Phosphoribosyl-N-formylglycinamide (R04325, EC 2.1.2.2). Catalysed by phosphoribosylamine--glycine ligase / phosphoribosylglycinamide formyltransferase / phosphoribosylformylglycinamidine cyclo-ligase: Gart.
* 10-Formyltetrahydrofolate <=> Tetrahydrofolate. 10-Formyltetrahydrofolate + 1-(5'-Phosphoribosyl)-5-amino-4-imidazolecarboxamide <=> Tetrahydrofolate + 1-(5'-Phosphoribosyl)-5-formamido-4-imidazolecarboxamide (R04560, EC 2.1.2.3). Catalysed by phosphoribosylaminoimidazolecarboxamide formyltransferase / IMP cyclohydrolase: Atic (116088544).
* Glycine + S-Adenosyl-L-methionine => Sarcosine + S-Adenosyl-L-homocysteine. S-Adenosyl-L-methionine + Glycine <=> S-Adenosyl-L-homocysteine + Sarcosine (R00367, EC 2.1.1.20). Catalysed by glycine N-methyltransferase: Gnmt (116075524).
* L-Homocysteine => L-Methionine. S-Methyl-L-methionine + L-Homocysteine <=> 2 L-Methionine (R11063, EC 2.1.1.10). Catalysed by homocysteine S-methyltransferase: 116083553.
* Folate => Tetrahydrofolate. Tetrahydrofolate + 2 NAD+ <=> Folate + 2 NADH + 2 H+ (R00937, EC 1.5.1.3). Catalysed by dihydrofolate reductase: Dhfr.
* Folate => Tetrahydrofolate. Tetrahydrofolate + 2 NADP+ <=> Folate + 2 NADPH + 2 H+ (R00940, EC 1.5.1.3). Catalysed by dihydrofolate reductase: Dhfr.
* Folate <=> Dihydrofolate. Dihydrofolate + NAD+ <=> Folate + NADH + H+ (R02235, EC 1.5.1.3). Catalysed by dihydrofolate reductase: Dhfr.
* Folate <=> Dihydrofolate. Dihydrofolate + NADP+ <=> Folate + NADPH + H+ (R02236, EC 1.5.1.3). Catalysed by dihydrofolate reductase: Dhfr.

Other genes on the map:
* Gldc (116103725): glycine dehydrogenase (decarboxylating), mitochondrial [K00281; EC 1.4.4.2]
* Dld (116080789): dihydrolipoyl dehydrogenase, mitochondrial isoform X1 [K00382; EC 1.8.1.4]
* Gcsh (116070247): glycine cleavage system H protein, mitochondrial [K02437]
* 116086274: glycine cleavage system H protein [K02437]

Modules complete in this genome:
* Methionine degradation (M00035)
* C1-unit interconversion, eukaryotes (M00141)
* Cysteine biosynthesis, homocysteine + serine => cysteine (M00338)
* Betaine biosynthesis, choline => betaine (M00555)
* Glycine cleavage system (M00621)
* Betaine metabolism, animals, betaine => glycine (M00974)
